Pathway: Fatty acid biosynthesis - Vreelandella sp. SM1641
KEGG pathway vrs00061
Organism: Vreelandella sp. SM1641 (Prokaryotes > Bacteria > other Gammaproteobacteria > Vreelandella)
Projected from a reference pathway through KEGG orthologs, so not all of it need apply to this organism.
Class: Metabolism > Lipid metabolism

Fatty acid biosynthesis, elongation (module M00083, complete in this genome):
Step 1: Acetyl-[acyl-carrier protein] + Malonyl-[acyl-carrier protein] => Acetoacetyl-[acp]. Acetyl-[acyl-carrier protein] + Malonyl-[acyl-carrier protein] <=> Acetoacetyl-[acp] + CO2 + Acyl-carrier protein (R04355, EC 2.3.1.179, 2.3.1.41). Catalysed by 3-oxoacyl-[acyl-carrier-protein] synthase I: fabB (V8F66_00535); 3-oxoacyl-[acyl-carrier-protein] synthase II: fabF (V8F66_08625).
Step 2: Acetoacetyl-[acp] <=> (3R)-3-Hydroxybutanoyl-[acyl-carrier protein]. (3R)-3-Hydroxybutanoyl-[acyl-carrier protein] + NADP+ <=> Acetoacetyl-[acp] + NADPH + H+ (R04533, EC 1.1.1.100). Catalysed by 3-oxoacyl-[acyl-carrier protein] reductase: V8F66_04040, V8F66_06365, fabG (V8F66_08615), V8F66_09785, V8F66_10420, V8F66_17885, V8F66_20935, V8F66_22410.
Step 3: (3R)-3-Hydroxybutanoyl-[acyl-carrier protein] <=> But-2-enoyl-[acyl-carrier protein]. (3R)-3-Hydroxybutanoyl-[acyl-carrier protein] <=> But-2-enoyl-[acyl-carrier protein] + H2O (R04428, EC 4.2.1.59). Catalysed by 3-hydroxyacyl-[acyl-carrier protein] dehydratase / trans-2-decenoyl-[acyl-carrier protein] isomerase: fabA (V8F66_00540); 3-hydroxyacyl-[acyl-carrier-protein] dehydratase: fabZ (V8F66_02510).
Step 4: But-2-enoyl-[acyl-carrier protein] <=> Butyryl-[acp]. Butyryl-[acp] + NAD+ <=> But-2-enoyl-[acyl-carrier protein] + NADH + H+ (R04429, EC 1.3.1.9). Catalysed by enoyl-[acyl-carrier protein] reductase I: fabI (V8F66_22395); enoyl-[acyl-carrier protein] reductase / trans-2-enoyl-CoA reductase (NAD+): fabV (V8F66_14825). Alternatively: Butyryl-[acp] + NADP+ <=> But-2-enoyl-[acyl-carrier protein] + NADPH + H+ (R04430, EC 1.3.1.10). Catalysed by enoyl-[acyl-carrier protein] reductase I: fabI.
Step 5: Butyryl-[acp] + Malonyl-[acyl-carrier protein] => 3-Oxohexanoyl-[acp]. Butyryl-[acp] + Malonyl-[acyl-carrier protein] <=> 3-Oxohexanoyl-[acp] + CO2 + Acyl-carrier protein (R04952, EC 2.3.1.179, 2.3.1.41). Catalysed by 3-oxoacyl-[acyl-carrier-protein] synthase I: fabB; 3-oxoacyl-[acyl-carrier-protein] synthase II: fabF.
Step 6: 3-Oxohexanoyl-[acp] <=> (3R)-3-Hydroxyhexanoyl-[acyl-carrier protein]. (3R)-3-Hydroxyhexanoyl-[acyl-carrier protein] + NADP+ <=> 3-Oxohexanoyl-[acp] + NADPH + H+ (R04953, EC 1.1.1.100). Catalysed by 3-oxoacyl-[acyl-carrier protein] reductase: V8F66_04040, V8F66_06365, fabG, V8F66_09785, V8F66_10420, V8F66_17885, V8F66_20935, V8F66_22410.
Step 7: (3R)-3-Hydroxyhexanoyl-[acyl-carrier protein] <=> trans-Hex-2-enoyl-[acp]. (3R)-3-Hydroxyhexanoyl-[acyl-carrier protein] <=> trans-Hex-2-enoyl-[acp] + H2O (R04954, EC 4.2.1.59). Catalysed by 3-hydroxyacyl-[acyl-carrier protein] dehydratase / trans-2-decenoyl-[acyl-carrier protein] isomerase: fabA; 3-hydroxyacyl-[acyl-carrier-protein] dehydratase: fabZ.
Step 8: trans-Hex-2-enoyl-[acp] <=> Hexanoyl-[acp]. Hexanoyl-[acp] + NAD+ <=> trans-Hex-2-enoyl-[acp] + NADH + H+ (R04955, EC 1.3.1.9). Catalysed by enoyl-[acyl-carrier protein] reductase I: fabI; enoyl-[acyl-carrier protein] reductase / trans-2-enoyl-CoA reductase (NAD+): fabV. Alternatively: Hexanoyl-[acp] + NADP+ <=> trans-Hex-2-enoyl-[acp] + NADPH + H+ (R04956, EC 1.3.1.10). Catalysed by enoyl-[acyl-carrier protein] reductase I: fabI.
Step 9: Hexanoyl-[acp] + Malonyl-[acyl-carrier protein] => 3-Oxooctanoyl-[acp]. Hexanoyl-[acp] + Malonyl-[acyl-carrier protein] <=> 3-Oxooctanoyl-[acp] + CO2 + Acyl-carrier protein (R04957, EC 2.3.1.179, 2.3.1.41). Catalysed by 3-oxoacyl-[acyl-carrier-protein] synthase I: fabB; 3-oxoacyl-[acyl-carrier-protein] synthase II: fabF.
Step 10: 3-Oxooctanoyl-[acp] <=> (3R)-3-Hydroxyoctanoyl-[acyl-carrier protein]. (3R)-3-Hydroxyoctanoyl-[acyl-carrier protein] + NADP+ <=> 3-Oxooctanoyl-[acp] + NADPH + H+ (R04536, EC 1.1.1.100). Catalysed by 3-oxoacyl-[acyl-carrier protein] reductase: V8F66_04040, V8F66_06365, fabG, V8F66_09785, V8F66_10420, V8F66_17885, V8F66_20935, V8F66_22410.
Step 11: (3R)-3-Hydroxyoctanoyl-[acyl-carrier protein] <=> trans-Oct-2-enoyl-[acp]. (3R)-3-Hydroxyoctanoyl-[acyl-carrier protein] <=> trans-Oct-2-enoyl-[acp] + H2O (R04537, EC 4.2.1.59). Catalysed by 3-hydroxyacyl-[acyl-carrier protein] dehydratase / trans-2-decenoyl-[acyl-carrier protein] isomerase: fabA; 3-hydroxyacyl-[acyl-carrier-protein] dehydratase: fabZ.
Step 12: trans-Oct-2-enoyl-[acp] <=> Octanoyl-[acp]. Octanoyl-[acp] + NAD+ <=> trans-Oct-2-enoyl-[acp] + NADH + H+ (R04958, EC 1.3.1.9). Catalysed by enoyl-[acyl-carrier protein] reductase I: fabI; enoyl-[acyl-carrier protein] reductase / trans-2-enoyl-CoA reductase (NAD+): fabV. Alternatively: Octanoyl-[acp] + NADP+ <=> trans-Oct-2-enoyl-[acp] + NADPH + H+ (R04959, EC 1.3.1.10). Catalysed by enoyl-[acyl-carrier protein] reductase I: fabI.
Step 13: Octanoyl-[acp] + Malonyl-[acyl-carrier protein] => 3-Oxodecanoyl-[acp]. Octanoyl-[acp] + Malonyl-[acyl-carrier protein] <=> 3-Oxodecanoyl-[acp] + CO2 + Acyl-carrier protein (R04960, EC 2.3.1.179, 2.3.1.41). Catalysed by 3-oxoacyl-[acyl-carrier-protein] synthase I: fabB; 3-oxoacyl-[acyl-carrier-protein] synthase II: fabF.
Step 14: 3-Oxodecanoyl-[acp] <=> (3R)-3-Hydroxydecanoyl-[acyl-carrier protein]. (3R)-3-Hydroxydecanoyl-[acyl-carrier protein] + NADP+ <=> 3-Oxodecanoyl-[acp] + NADPH (R04534, EC 1.1.1.100). Catalysed by 3-oxoacyl-[acyl-carrier protein] reductase: V8F66_04040, V8F66_06365, fabG, V8F66_09785, V8F66_10420, V8F66_17885, V8F66_20935, V8F66_22410.
Step 15: (3R)-3-Hydroxydecanoyl-[acyl-carrier protein] <=> trans-Dec-2-enoyl-[acp]. (3R)-3-Hydroxydecanoyl-[acyl-carrier protein] <=> trans-Dec-2-enoyl-[acp] + H2O (R04535, EC 4.2.1.59). Catalysed by 3-hydroxyacyl-[acyl-carrier protein] dehydratase / trans-2-decenoyl-[acyl-carrier protein] isomerase: fabA; 3-hydroxyacyl-[acyl-carrier-protein] dehydratase: fabZ.
Step 16: trans-Dec-2-enoyl-[acp] <=> Decanoyl-[acp]. Decanoyl-[acp] + NAD+ <=> trans-Dec-2-enoyl-[acp] + NADH + H+ (R04961, EC 1.3.1.9). Catalysed by enoyl-[acyl-carrier protein] reductase I: fabI; enoyl-[acyl-carrier protein] reductase / trans-2-enoyl-CoA reductase (NAD+): fabV. Alternatively: Decanoyl-[acp] + NADP+ <=> trans-Dec-2-enoyl-[acp] + NADPH + H+ (R04962, EC 1.3.1.10). Catalysed by enoyl-[acyl-carrier protein] reductase I: fabI.
Step 17: Decanoyl-[acp] + Malonyl-[acyl-carrier protein] => 3-Oxododecanoyl-[acp]. Decanoyl-[acp] + Malonyl-[acyl-carrier protein] <=> 3-Oxododecanoyl-[acp] + CO2 + Acyl-carrier protein (R04963, EC 2.3.1.179, 2.3.1.41). Catalysed by 3-oxoacyl-[acyl-carrier-protein] synthase I: fabB; 3-oxoacyl-[acyl-carrier-protein] synthase II: fabF.
Step 18: 3-Oxododecanoyl-[acp] <=> (3R)-3-Hydroxydodecanoyl-[acyl-carrier protein]. (3R)-3-Hydroxydodecanoyl-[acyl-carrier protein] + NADP+ <=> 3-Oxododecanoyl-[acp] + NADPH + H+ (R04964, EC 1.1.1.100). Catalysed by 3-oxoacyl-[acyl-carrier protein] reductase: V8F66_04040, V8F66_06365, fabG, V8F66_09785, V8F66_10420, V8F66_17885, V8F66_20935, V8F66_22410.
Step 19: (3R)-3-Hydroxydodecanoyl-[acyl-carrier protein] <=> trans-Dodec-2-enoyl-[acp]. (3R)-3-Hydroxydodecanoyl-[acyl-carrier protein] <=> trans-Dodec-2-enoyl-[acp] + H2O (R04965, EC 4.2.1.59). Catalysed by 3-hydroxyacyl-[acyl-carrier protein] dehydratase / trans-2-decenoyl-[acyl-carrier protein] isomerase: fabA; 3-hydroxyacyl-[acyl-carrier-protein] dehydratase: fabZ.
Step 20: trans-Dodec-2-enoyl-[acp] <=> Dodecanoyl-[acyl-carrier protein]. Dodecanoyl-[acyl-carrier protein] + NAD+ <=> trans-Dodec-2-enoyl-[acp] + NADH + H+ (R04724, EC 1.3.1.9). Catalysed by enoyl-[acyl-carrier protein] reductase I: fabI; enoyl-[acyl-carrier protein] reductase / trans-2-enoyl-CoA reductase (NAD+): fabV. Alternatively: Dodecanoyl-[acyl-carrier protein] + NADP+ <=> trans-Dodec-2-enoyl-[acp] + NADPH + H+ (R04725, EC 1.3.1.10). Catalysed by enoyl-[acyl-carrier protein] reductase I: fabI.
Step 21: Dodecanoyl-[acyl-carrier protein] + Malonyl-[acyl-carrier protein] => 3-Oxotetradecanoyl-[acp]. Dodecanoyl-[acyl-carrier protein] + Malonyl-[acyl-carrier protein] <=> 3-Oxotetradecanoyl-[acp] + CO2 + Acyl-carrier protein (R04726, EC 2.3.1.179, 2.3.1.41). Catalysed by 3-oxoacyl-[acyl-carrier-protein] synthase I: fabB; 3-oxoacyl-[acyl-carrier-protein] synthase II: fabF.
Step 22: 3-Oxotetradecanoyl-[acp] <=> (3R)-3-Hydroxytetradecanoyl-[acyl-carrier protein]. (3R)-3-Hydroxytetradecanoyl-[acyl-carrier protein] + NADP+ <=> 3-Oxotetradecanoyl-[acp] + NADPH + H+ (R04566, EC 1.1.1.100). Catalysed by 3-oxoacyl-[acyl-carrier protein] reductase: V8F66_04040, V8F66_06365, fabG, V8F66_09785, V8F66_10420, V8F66_17885, V8F66_20935, V8F66_22410.
Step 23: (3R)-3-Hydroxytetradecanoyl-[acyl-carrier protein] <=> trans-Tetradec-2-enoyl-[acp]. (3R)-3-Hydroxytetradecanoyl-[acyl-carrier protein] <=> trans-Tetradec-2-enoyl-[acp] + H2O (R04568, EC 4.2.1.59). Catalysed by 3-hydroxyacyl-[acyl-carrier protein] dehydratase / trans-2-decenoyl-[acyl-carrier protein] isomerase: fabA; 3-hydroxyacyl-[acyl-carrier-protein] dehydratase: fabZ.
Step 24: trans-Tetradec-2-enoyl-[acp] <=> Tetradecanoyl-[acp]. Tetradecanoyl-[acp] + NAD+ <=> trans-Tetradec-2-enoyl-[acp] + NADH + H+ (R04966, EC 1.3.1.9). Catalysed by enoyl-[acyl-carrier protein] reductase I: fabI; enoyl-[acyl-carrier protein] reductase / trans-2-enoyl-CoA reductase (NAD+): fabV. Alternatively: Tetradecanoyl-[acp] + NADP+ <=> trans-Tetradec-2-enoyl-[acp] + NADPH + H+ (R04967, EC 1.3.1.10). Catalysed by enoyl-[acyl-carrier protein] reductase I: fabI.
Step 25: Tetradecanoyl-[acp] + Malonyl-[acyl-carrier protein] => 3-Oxohexadecanoyl-[acp]. Tetradecanoyl-[acp] + Malonyl-[acyl-carrier protein] <=> 3-Oxohexadecanoyl-[acp] + CO2 + Acyl-carrier protein (R04968, EC 2.3.1.179, 2.3.1.41). Catalysed by 3-oxoacyl-[acyl-carrier-protein] synthase I: fabB; 3-oxoacyl-[acyl-carrier-protein] synthase II: fabF.
Step 26: 3-Oxohexadecanoyl-[acp] <=> (3R)-3-Hydroxypalmitoyl-[acyl-carrier protein]. (3R)-3-Hydroxypalmitoyl-[acyl-carrier protein] + NADP+ <=> 3-Oxohexadecanoyl-[acp] + NADPH + H+ (R04543, EC 1.1.1.100). Catalysed by 3-oxoacyl-[acyl-carrier protein] reductase: V8F66_04040, V8F66_06365, fabG, V8F66_09785, V8F66_10420, V8F66_17885, V8F66_20935, V8F66_22410.
Step 27: (3R)-3-Hydroxypalmitoyl-[acyl-carrier protein] <=> trans-Hexadec-2-enoyl-[acp]. (3R)-3-Hydroxypalmitoyl-[acyl-carrier protein] <=> trans-Hexadec-2-enoyl-[acp] + H2O (R04544, EC 4.2.1.59). Catalysed by 3-hydroxyacyl-[acyl-carrier protein] dehydratase / trans-2-decenoyl-[acyl-carrier protein] isomerase: fabA; 3-hydroxyacyl-[acyl-carrier-protein] dehydratase: fabZ.
Step 28: trans-Hexadec-2-enoyl-[acp] <=> Hexadecanoyl-[acp]. Hexadecanoyl-[acp] + NAD+ <=> trans-Hexadec-2-enoyl-[acp] + NADH + H+ (R04969, EC 1.3.1.9). Catalysed by enoyl-[acyl-carrier protein] reductase I: fabI; enoyl-[acyl-carrier protein] reductase / trans-2-enoyl-CoA reductase (NAD+): fabV. Alternatively: Hexadecanoyl-[acp] + NADP+ <=> trans-Hexadec-2-enoyl-[acp] + NADPH + H+ (R04970, EC 1.3.1.10). Catalysed by enoyl-[acyl-carrier protein] reductase I: fabI.

Fatty acid biosynthesis, initiation (module M00082, complete in this genome):
Step 1: Acetyl-CoA <=> Malonyl-CoA. ATP + Acetyl-CoA + HCO3- <=> ADP + Orthophosphate + Malonyl-CoA (R00742, EC 6.4.1.2). Catalysed by acetyl-CoA carboxylase, biotin carboxylase subunit: accC (V8F66_09875); acetyl-CoA carboxylase carboxyl transferase subunit alpha: accA (V8F66_02535); acetyl-CoA carboxylase carboxyl transferase subunit beta: accD (V8F66_11965); acetyl-CoA carboxylase biotin carboxyl carrier protein: accB (V8F66_09880).
Step 2: Malonyl-CoA => Malonyl-[acyl-carrier protein]. Malonyl-CoA + Acyl-carrier protein <=> CoA + Malonyl-[acyl-carrier protein] (R01626, EC 2.3.1.39). Catalysed by [acyl-carrier-protein] S-malonyltransferase: fabD (V8F66_08610).
Step 3: From the substrate of step 1: Acetyl-CoA => Acetyl-[acyl-carrier protein]. Reaction R01624. No gene is listed for this step.
Step 4: Acetyl-[acyl-carrier protein] + Malonyl-[acyl-carrier protein] => Acetoacetyl-[acp]. Reaction R04355 (fabB, fabF), as in step 1 of module M00083.
- Alternative to steps 3-4: Acetyl-CoA + Malonyl-[acyl-carrier protein] => Acetoacetyl-[acp]. Acetyl-CoA + Malonyl-[acyl-carrier protein] <=> Acetoacetyl-[acp] + CoA + CO2 (R10707, EC 2.3.1.180). Catalysed by acetoacetyl-[acyl-carrier protein] synthase: V8F66_16960.

Further reactions:
- Hexadecanoic acid => Palmitoyl-CoA. ATP + Hexadecanoic acid + CoA <=> AMP + Palmitoyl-CoA + Diphosphate (R01280, EC 6.2.1.3). Catalysed by long-chain-fatty-acid---CoA ligase: V8F66_11270, V8F66_13315.
- Acyl-[acyl-carrier protein] + Malonyl-[acyl-carrier protein] => 3-Oxoacyl-[acyl-carrier protein]. Acyl-[acyl-carrier protein] + Malonyl-[acyl-carrier protein] <=> 3-Oxoacyl-[acyl-carrier protein] + CO2 + Acyl-carrier protein (R02768, EC 2.3.1.179, 2.3.1.41). Catalysed by 3-oxoacyl-[acyl-carrier-protein] synthase I: fabB; 3-oxoacyl-[acyl-carrier-protein] synthase II: fabF.
- 3-Oxoacyl-[acyl-carrier protein] <=> (3R)-3-Hydroxyacyl-[acyl-carrier protein]. (3R)-3-Hydroxyacyl-[acyl-carrier protein] + NADP+ <=> 3-Oxoacyl-[acyl-carrier protein] + NADPH + H+ (R02767, EC 1.1.1.100). Catalysed by 3-oxoacyl-[acyl-carrier protein] reductase: V8F66_04040, V8F66_06365, fabG, V8F66_09785, V8F66_10420, V8F66_17885, V8F66_20935, V8F66_22410.
- (3R)-3-Hydroxyacyl-[acyl-carrier protein] <=> trans-2,3-Dehydroacyl-[acyl-carrier protein]. (3R)-3-Hydroxyacyl-[acyl-carrier protein] <=> trans-2,3-Dehydroacyl-[acyl-carrier protein] + H2O (R10208, EC 4.2.1.59). Catalysed by 3-hydroxyacyl-[acyl-carrier protein] dehydratase / trans-2-decenoyl-[acyl-carrier protein] isomerase: fabA; 3-hydroxyacyl-[acyl-carrier-protein] dehydratase: fabZ.
- trans-2,3-Dehydroacyl-[acyl-carrier protein] <=> Acyl-[acyl-carrier protein]. Acyl-[acyl-carrier protein] + NAD+ <=> trans-2,3-Dehydroacyl-[acyl-carrier protein] + NADH + H+ (R01403, EC 1.3.1.9). Catalysed by enoyl-[acyl-carrier protein] reductase I: fabI; enoyl-[acyl-carrier protein] reductase / trans-2-enoyl-CoA reductase (NAD+): fabV.
- trans-2,3-Dehydroacyl-[acyl-carrier protein] <=> Acyl-[acyl-carrier protein]. Acyl-[acyl-carrier protein] + NADP+ <=> trans-2,3-Dehydroacyl-[acyl-carrier protein] + NADPH + H+ (R01404, EC 1.3.1.10). Catalysed by enoyl-[acyl-carrier protein] reductase I: fabI.
- Hexadecanoyl-[acp] + Malonyl-[acyl-carrier protein] => 3-Oxostearoyl-[acp]. Hexadecanoyl-[acp] + Malonyl-[acyl-carrier protein] <=> 3-Oxostearoyl-[acp] + Acyl-carrier protein + CO2 (R07762, EC 2.3.1.179, 2.3.1.41). Catalysed by 3-oxoacyl-[acyl-carrier-protein] synthase I: fabB; 3-oxoacyl-[acyl-carrier-protein] synthase II: fabF.
- 3-Oxostearoyl-[acp] <=> (3R)-3-Hydroxyoctadecanoyl-[acyl-carrier protein]. 3-Oxostearoyl-[acp] + NADPH + H+ <=> (3R)-3-Hydroxyoctadecanoyl-[acyl-carrier protein] + NADP+ (R07763, EC 1.1.1.100). Catalysed by 3-oxoacyl-[acyl-carrier protein] reductase: V8F66_04040, V8F66_06365, fabG, V8F66_09785, V8F66_10420, V8F66_17885, V8F66_20935, V8F66_22410.
- (3R)-3-Hydroxyoctadecanoyl-[acyl-carrier protein] <=> (2E)-Octadecenoyl-[acp]. (3R)-3-Hydroxyoctadecanoyl-[acyl-carrier protein] <=> (2E)-Octadecenoyl-[acp] + H2O (R07764, EC 2.3.1.-, 4.2.1.-). Catalysed by 3-hydroxyacyl-[acyl-carrier-protein] dehydratase: fabZ.
- (2E)-Octadecenoyl-[acp] <=> Octadecanoyl-[acyl-carrier protein]. (2E)-Octadecenoyl-[acp] + NADH + H+ <=> Octadecanoyl-[acyl-carrier protein] + NAD+ (R07765, EC 1.3.1.9). Catalysed by enoyl-[acyl-carrier protein] reductase I: fabI.
- trans-Dec-2-enoyl-[acp] <=> cis-Dec-3-enoyl-[acp] (R07639, EC 5.3.3.14). Catalysed by 3-hydroxyacyl-[acyl-carrier protein] dehydratase / trans-2-decenoyl-[acyl-carrier protein] isomerase: fabA.
- Long-chain fatty acid => Long-chain acyl-CoA. ATP + Long-chain fatty acid + CoA <=> AMP + Diphosphate + Long-chain acyl-CoA (R00390, EC 6.2.1.3). Catalysed by long-chain-fatty-acid---CoA ligase: V8F66_11270, V8F66_13315.

Other genes on the map:
- acpP (V8F66_08620): (GenBank) acyl carrier protein [K02078]

Modules complete in this genome:
- beta-Oxidation, acyl-CoA synthesis (M00086)
- Fatty acid biosynthesis, initiation (M00082)
- Fatty acid biosynthesis, elongation (M00083)
